MapMan bin: Coenzyme metabolism > molybdenum cofactor biosynthesis > precursor Z biosynthesis > cyclic pyranopterin monophosphate synthase (CNX2)
Species: Quercus lobata
Database: MapMan bin assignment (PLAZA 5.0)
Identifier: 7.1.1.1
Parent bin: Coenzyme metabolism > molybdenum cofactor biosynthesis > precursor Z biosynthesis

Genes assigned to this bin (1):
- CNX2 (cofactor of nitrate reductase and xanthine dehydrogenase 2)
